UDP-alpha-D-glucuronate biosynthesis in Rhizobium deserti

Class: Nucleotide-sugar biosynthesis. Proteins placed by automatic annotation (unreviewed entries).

Sub-pathway: UDP-alpha-D-glucuronate from UDP-alpha-D-glucose
Step 1 of 1: UDP-glucose 6-dehydrogenase (EC 1.1.1.22). Genes: E2F50_08375 (A0A4R5UJF6)
  UDP-alpha-D-glucose + 2 NAD(+) + H2O = UDP-alpha-D-glucuronate + 2 NADH + 3 H(+) [RHEA:23596]
